Organism: Allostigmatella aurantiaca DW4/3-1. Proteins placed by automatic annotation (unreviewed entries).

Sub-pathway: D-glyceraldehyde 3-phosphate and glycerone phosphate from D-glucose
Step 2 of 4: glucose-6-phosphate isomerase (EC 5.3.1.9). Genes: pgi (STAUR_0949, Q08P25)
  alpha-D-glucose 6-phosphate = beta-D-fructose 6-phosphate [RHEA:11816]
Step 3 of 4: diphosphate--fructose-6-phosphate 1-phosphotransferase (EC 2.7.1.90). Genes: pfp (STAUR_5137, Q08ST9)
  beta-D-fructose 6-phosphate + diphosphate = beta-D-fructose 1,6-bisphosphate + phosphate + H(+) [RHEA:13613]
Step 3 of 4: 6-phosphofructokinase (EC 2.7.1.11). Genes: pfkA (STAUR_1415, E3FKQ1)
  beta-D-fructose 6-phosphate + ATP = beta-D-fructose 1,6-bisphosphate + ADP + H(+) [RHEA:16109]

Sub-pathway: D-glyceraldehyde 3-phosphate from glycerone phosphate
Step 1 of 1: triose-phosphate isomerase (EC 5.3.1.1). Genes: tpiA (STAUR_5234, Q08SA7)
  D-glyceraldehyde 3-phosphate = dihydroxyacetone phosphate [RHEA:18585]

Sub-pathway: pyruvate from D-glyceraldehyde 3-phosphate
Step 2 of 5: phosphoglycerate kinase (EC 2.7.2.3). Genes: pgk (STAUR_5235, Q08SA6)
  (2R)-3-phosphoglycerate + ATP = (2R)-3-phospho-glyceroyl phosphate + ADP [RHEA:14801]
Step 3 of 5: phosphoglycerate mutase (2,3-diphosphoglycerate-dependent) (EC 5.4.2.11); phosphoglycerate mutase (2,3-diphosphoglycerate-independent) (EC 5.4.2.12). Genes: gpmI (STAUR_1835, E3FTM5)
  (2R)-2-phosphoglycerate = (2R)-3-phosphoglycerate [RHEA:15901]
Step 4 of 5: phosphopyruvate hydratase (EC 4.2.1.11). Genes: eno (STAUR_4807, E3FCT7)
  (2R)-2-phosphoglycerate = phosphoenolpyruvate + H2O [RHEA:10164]
Step 5 of 5: pyruvate kinase (EC 2.7.1.40). Genes: pyk (STAUR_4035, E3FMP0), STAUR_6858 (E3FSZ0)
  pyruvate + ATP = phosphoenolpyruvate + ADP + H(+) [RHEA:18157]

Pathway: glycolysis (carbohydrate degradation) in Allostigmatella aurantiaca DW4/3-1.
